A KEGG organism pathway
Organism: Myroides profundi (Prokaryotes > Bacteria > Bacteroidota > Myroides)
Derived from the reference map by orthology, which does not show that the pathway is active here.

[Reactions]
Homogentisate => 4-Maleylacetoacetate. Homogentisate + Oxygen <=> 4-Maleylacetoacetate (R02519, EC 1.13.11.5). Catalysed by homogentisate 1,2-dioxygenase: MPR_0173.
4-Fumarylacetoacetate => Fumarate + Acetoacetate. Acetoacetate + Fumarate <=> 4-Fumarylacetoacetate + H2O (R01364, EC 3.7.1.2). Catalysed by fumarylacetoacetase: MPR_1479.

The pathway described above: Styrene degradation - Myroides profundi
KEGG pathway mpw00643
Class: Metabolism > Xenobiotics biodegradation and metabolism
